L-homocysteine biosynthesis in Pyrenophora teres f. teres 0-1

Class: Amino-acid biosynthesis. Proteins placed by automatic annotation (unreviewed entries).

Sub-pathway: L-homocysteine from S-adenosyl-L-homocysteine
Step 1 of 1: adenosylhomocysteinase (EC 3.13.2.1). Genes: PTT_19146 (E3S8A7)
  S-adenosyl-L-homocysteine + H2O = L-homocysteine + adenosine [RHEA:21708]
